L-methionine biosynthesis via salvage pathway in Lysinibacillus odysseyi 34hs-1 = NBRC 100172

Class: Amino-acid biosynthesis. Proteins placed by automatic annotation (unreviewed entries).

Sub-pathway: S-methyl-5-thio-alpha-D-ribose 1-phosphate from S-methyl-5'-thioadenosine (hydrolase route)
Step 1 of 2: adenosylhomocysteine nucleosidase (EC 3.2.2.9); methylthioadenosine nucleosidase (EC 3.2.2.16). Genes: mtnN (CD32_16825, A0A0A3IFI8)
  S-methyl-5'-thioadenosine + H2O = 5-(methylsulfanyl)-D-ribose + adenine [RHEA:13617]
  S-adenosyl-L-homocysteine + H2O = S-(5-deoxy-D-ribos-5-yl)-L-homocysteine + adenine [RHEA:17805]
  5'-deoxyadenosine + H2O = 5-deoxy-D-ribose + adenine [RHEA:29859]
